Amino acid metabolism > biosynthesis > aspartate family > asparagine > L-asparaginase
Setaria viridis, MapMan bin assignment (PLAZA 5.0)

Identifier: 4.1.2.1.2
Parent bin: Amino acid metabolism > biosynthesis > aspartate family > asparagine

Genes assigned to this bin (4):
LOC117836010, LOC117842651, LOC117863672, LOC117864972
